Organism: Chlamydomonas reinhardtii
Source: MapMan bin assignment (MapMan 3, JGI v5.5)

Genes assigned to this bin (1):
- CHLRE_02g142466v5 (uncharacterized protein)

MapMan bin: signalling > receptor kinases > DUF 26;protein > postranslational modification > kinase
Parent bin: signalling > receptor kinases > DUF 26;protein > postranslational modification
